# Protein translocation > peroxisome > importomer translocation system > receptor export system

Organism: Beta vulgaris subsp. vulgaris
Source: MapMan bin assignment (MapMan store resource 534)

Protein translocation > peroxisome > importomer translocation system > receptor export system > Pex1-Pex6 subcomplex (2):
- bv8_182820_dzzp
- bv_012550_qqae

Protein translocation > peroxisome > importomer translocation system > receptor export system > PEX1-PEX6 membrane anchor component PEX26 (1):
bv3_067860_qctp

Identifier: 23.4.1.5
Parent bin: Protein translocation > peroxisome > importomer translocation system
Child terms with annotated genes: Protein translocation > peroxisome > importomer translocation system > receptor export system > Pex1-Pex6 subcomplex (2); Protein translocation > peroxisome > importomer translocation system > receptor export system > PEX1-PEX6 membrane anchor component PEX26 (1)
